EMBL GEMs Porphyrobacter donghaensis DSM 16220: Threonine and Lysine Metabolism
Organism: Porphyrobacter donghaensis DSM 16220
13 reactions and 15 genes.
The model file names no subsystems; reactions are grouped by the subsystem or pathway that their identifiers have in BiGG, VMH, KEGG or MetaCyc, so a group may be only a fragment of its pathway.

- L-Aspartate + ATP <-> 4-Phospho-L-aspartate + ADP in the cytosol. Aspartate kinase (EC 2.7.2.4), encoded by WP_086606546.1.
- L-Aspartate 4-semialdehyde + NADP+ + Phosphate <-> 4-Phospho-L-aspartate + H+ + NADPH in the cytosol. Aspartate-semialdehyde dehydrogenase (EC 1.2.1.11), encoded by WP_086607783.1.
- L-Allo-threonine + NADP+ <-> L-2-Amino-3-oxobutanoate + H+ + NADPH in the cytosol. L-allo-threonine dehydrogenase (EC 1.1.1.381), encoded by WP_086606701.1.
- L-Homoserine + NADP+ <-> L-Aspartate 4-semialdehyde + H+ + NADPH in the cytosol. Homoserine dehydrogenase (NADPH) (EC 1.1.1.3), encoded by WP_086607041.1.
- L-Aspartate 4-semialdehyde + Pyruvate -> 2,3-Dihydrodipicolinate + H+ + 2 H2O in the cytosol. Dihydrodipicolinate synthase, encoded by WP_086609153.1.
- 2,3-Dihydrodipicolinate + H+ + NADPH -> NADP+ + 2,3,4,5-Tetrahydrodipicolinate in the cytosol. Dihydrodipicolinate reductase (NADPH) (EC 1.3.1.26), encoded by WP_086607314.1.
- H2O + Succinyl-CoA + 2,3,4,5-Tetrahydrodipicolinate -> CoA + N-Succinyl-2-L-amino-6-oxoheptanedioate in the cytosol. Tetrahydrodipicolinate succinylase (EC 2.3.1.117), encoded by WP_086606508.1 or WP_086607182.1.
- 2-Oxoglutarate + N-Succinyl-LL-2,6-diaminoheptanedioate <-> L-Glutamate + N-Succinyl-2-L-amino-6-oxoheptanedioate in the cytosol. Succinyldiaminopimelate transaminase (EC 2.6.1.17), encoded by WP_086606691.1.
- ATP + L-Homoserine -> ADP + H+ + O-Phospho-L-homoserine in the cytosol. Homoserine kinase (EC 2.7.1.39), encoded by WP_086607905.1.
- H2O + O-Phospho-L-homoserine -> Phosphate + L-Threonine in the cytosol. Threonine synthase (EC 4.2.3.1), encoded by WP_086608111.1.
- H2O + N-Succinyl-LL-2,6-diaminoheptanedioate -> LL-2,6-Diaminoheptanedioate + Succinate in the cytosol. Succinyl-diaminopimelate desuccinylase (EC 3.5.1.18), encoded by WP_086607320.1.
- LL-2,6-Diaminoheptanedioate <-> Meso-2,6-Diaminoheptanedioate in the cytosol. Diaminopimelate epimerase (EC 5.1.1.7), encoded by WP_086608235.1.
- Meso-2,6-Diaminoheptanedioate + H+ -> CO2 + L-Lysine in the cytosol. Diaminopimelate decarboxylase (EC 4.1.1.20), encoded by WP_086607680.1 or WP_086607992.1.

Genes: WP_086607783.1, WP_086606546.1, WP_086606701.1, WP_086607680.1, WP_086607992.1, WP_086608235.1, WP_086607314.1, WP_086609153.1, WP_086607041.1, WP_086607905.1, WP_086607320.1, WP_086606691.1, WP_086606508.1, WP_086607182.1, WP_086608111.1